Pathway: Starch and sucrose metabolism - Photobacterium atrarenae
KEGG pathway pate00500
Organism: Photobacterium atrarenae (Prokaryotes > Bacteria > other Gammaproteobacteria > Photobacterium)
Projected from a reference pathway through KEGG orthologs, so not all of it need apply to this organism.
Only part of this genome's gene assignments is listed here.
Class: Metabolism > Carbohydrate metabolism

Glycogen biosynthesis, glucose-1P => glycogen/starch (module M00854, complete in this genome):
1. D-Glucose 1-phosphate => UDP-glucose. UTP + D-Glucose 1-phosphate <=> Diphosphate + UDP-glucose (R00289, EC 2.7.7.9). Catalysed by UTP--glucose-1-phosphate uridylyltransferase: galU (NNL38_11360), galU (NNL38_11555), galU (NNL38_18000).
2. UDP-glucose => Amylose. Reaction R00292.
3. From the substrate of step 1: D-Glucose 1-phosphate => ADP-glucose. ATP + D-Glucose 1-phosphate <=> Diphosphate + ADP-glucose (R00948, EC 2.7.7.27). Catalysed by glucose-1-phosphate adenylyltransferase: glgC (NNL38_22915).
4. ADP-glucose => Amylose. ADP-glucose + Amylose <=> ADP + Amylose (R02421, EC 2.4.1.21). Catalysed by starch synthase: glgA (NNL38_22920).
5. Amylose <=> Starch (R02110, EC 2.4.1.18). Catalysed by 1,4-alpha-glucan branching enzyme: glgB (NNL38_16785).

Glycogen degradation, glycogen => glucose-6P (module M00855, complete in this genome):
1. Starch => D-Glucose 1-phosphate. Starch + Orthophosphate <=> Amylose + D-Glucose 1-phosphate (R02111, EC 2.4.1.1). Catalysed by glycogen phosphorylase: NNL38_16795; 4-alpha-glucanotransferase: malQ (NNL38_16790); pullulanase: pulA (NNL38_18325).
2. D-Glucose 1-phosphate <=> D-Glucose 6-phosphate (R08639, EC 5.4.2.2). Catalysed by phosphoglucomutase: pgm (NNL38_04425).

Further reactions:
- Starch => Maltodextrin. Starch + n H2O <=> (n+1) Maltodextrin (R11261, EC 3.2.1.68). Catalysed by isoamylase: glgX (NNL38_13020), glgX (NNL38_22935).
- D-Glucose 6-phosphate <=> D-Fructose 6-phosphate (R00771, EC 5.3.1.9). Catalysed by glucose-6-phosphate isomerase: pgi (NNL38_14585).
- alpha,alpha'-Trehalose 6-phosphate => D-Glucose + D-Glucose 6-phosphate. H2O + alpha,alpha'-Trehalose 6-phosphate <=> D-Glucose + D-Glucose 6-phosphate (R00837, EC 3.2.1.93). Catalysed by trehalose-6-phosphate hydrolase: treC (NNL38_10375).
- alpha,alpha-Trehalose => alpha,alpha'-Trehalose 6-phosphate. alpha,alpha-Trehalose + Protein N(pi)-phospho-L-histidine <=> alpha,alpha'-Trehalose 6-phosphate + Protein histidine (R02780, EC 2.7.1.201). Catalysed by sugar PTS system EIIA component: crr (NNL38_12045); trehalose PTS system EIIBC or EIIBCA component: treB (NNL38_10380).
- Cellobiose => D-Glucose. Cellobiose + H2O <=> 2 D-Glucose (R00306, EC 3.2.1.21). Catalysed by beta-glucosidase: NNL38_24255.
- Cellobiose => 6-Phospho-beta-D-glucosyl-(1,4)-D-glucose. Protein N(pi)-phospho-L-histidine + Cellobiose <=> Protein histidine + 6-Phospho-beta-D-glucosyl-(1,4)-D-glucose (R11172, EC 2.7.1.205). Catalysed by cellobiose PTS system EIIA component: NNL38_13680; cellobiose PTS system EIIB component: NNL38_13690; cellobiose PTS system EIIC component: NNL38_13685, NNL38_17645.
- 6-Phospho-beta-D-glucosyl-(1,4)-D-glucose => D-Glucose 6-phosphate + D-Glucose. 6-Phospho-beta-D-glucosyl-(1,4)-D-glucose + H2O <=> D-Glucose + D-Glucose 6-phosphate (R00839, EC 3.2.1.86). Catalysed by 6-phospho-beta-glucosidase: NNL38_13675.
- Cellodextrin => Cellobiose + D-Glucose. Cellodextrin + (n-2) H2O <=> (n-2) D-Glucose + Cellobiose (R02887, EC 3.2.1.21). Catalysed by beta-glucosidase: NNL38_24255.
- Starch <=> Dextrin + Maltose (R02112, EC 3.2.1.1). Catalysed by alpha-amylase: NNL38_19250, NNL38_22910.
- Maltose => D-Glucose. Maltose + H2O <=> 2 D-Glucose (R00028, EC 3.2.1.20). Catalysed by alpha-glucosidase: malZ (NNL38_06895), NNL38_09145.
- Maltose => Maltose 6'-phosphate. Protein N(pi)-phospho-L-histidine + Maltose <=> Protein histidine + Maltose 6'-phosphate (R04111, EC 2.7.1.208). Catalysed by sugar PTS system EIIA component: crr; maltose/glucose PTS system EIICB component: NNL38_18560.
- Maltose => D-Glucose + Amylose. Amylose + n D-Glucose <=> n Maltose (R05196, EC 2.4.1.25). Catalysed by 4-alpha-glucanotransferase: malQ.
- Dextrin => D-Glucose. Dextrin + H2O <=> D-Glucose + Dextrin (R01791, EC 3.2.1.10). Catalysed by oligo-1,6-glucosidase: NNL38_22930.
- Maltodextrin => Maltose. Maltodextrin + H2O <=> Maltose (R11262, EC 3.2.1.1). Catalysed by alpha-amylase: NNL38_19250, NNL38_22910.
- Sucrose => D-Glucose + D-Fructose. Sucrose + H2O <=> D-Fructose + D-Glucose (R00801, EC 3.2.1.10, 3.2.1.20). Catalysed by oligo-1,6-glucosidase: NNL38_22930; alpha-glucosidase: malZ, NNL38_09145.
- Isomaltose => D-Glucose. Isomaltose + H2O <=> alpha-D-Glucose + D-Glucose (R01718, EC 3.2.1.10). Catalysed by oligo-1,6-glucosidase: NNL38_22930.
- beta-D-Glucoside => D-Glucose. beta-D-Glucoside + H2O <=> D-Glucose + ROH (R03527, EC 3.2.1.21). Catalysed by beta-glucosidase: NNL38_24255.

Modules complete in this genome:
- Glycogen degradation, glycogen => glucose-6P (M00855)
- Glycogen biosynthesis, glucose-1P => glycogen/starch (M00854)
